Murein Biosynthesis in Streptomyces olivochromogenes DSM 40451
Subsystem of EMBL GEMs Streptomyces olivochromogenes DSM 40451, a genome-scale metabolic model of Streptomyces olivochromogenes DSM 40451. It holds 12 reactions and 9 genes.
The model file names no subsystems; reactions are grouped by the subsystem or pathway that their identifiers have in BiGG, VMH, KEGG or MetaCyc, so a group may be only a fragment of its pathway.

1. N-Acetylneuraminate pyruvate-lyase (ACNPLYS), EC 2.5.1.56
   N-Acetyl-D-mannosamine + H2O + Phosphoenolpyruvate → N-Acetylneuraminate + Phosphate  (cytosol)
   Genes: WP_067366628.1

2. Murein D,D-carboxypeptidase (murein5p3p) (periplasm) (MDDCP5pp), EC 3.4.16.4
   H2O + Two linked disacharide pentapeptide and tripeptide murein units (uncrosslinked, middle of chain) → D-Alanine + Two linked disacharide tetrapeptide and tripeptide murein units (uncrosslinked, middle of chain)  (periplasm)
   Genes: WP_067373729.1 or WP_067381507.1 or WP_096240064.1

3. Murein polymerizing transglycosylase (MPTG)
   2 Undecaprenyl-diphospho-N-acetylmuramoyl-(N-acetylglucosamine)-L-ala-D-glu-meso-2,6-diaminopimeloyl-D-ala-D-ala [cytosol] → 2 H+ [cytosol] + 2 Undecaprenyl diphosphate [cytosol] + Two linked disacharide pentapeptide murein units (uncrosslinked, middle of chain) [periplasm]
   Genes: WP_067373897.1 or WP_079064859.1 or WP_096240356.1 or (WP_067383303.1 and WP_096240356.1)

4. Murein crosslinking transpeptidase 1A:(A2pm->D-ala) (periplasm) (MCTP1App)
   Two linked disacharide pentapeptide murein units (uncrosslinked, middle of chain) → D-Alanine + Two disacharide linked murein units, pentapeptide crosslinked tetrapeptide (A2pm->D-ala) (middle of chain)  (periplasm)
   Genes: WP_067370100.1 or WP_096240356.1

5. Murein D,D-carboxypeptidase (murein5px4p) (periplasm) (MDDCP1pp), EC 3.4.16.4
   H2O + Two disacharide linked murein units, pentapeptide crosslinked tetrapeptide (A2pm->D-ala) (middle of chain) → D-Alanine + Two disacharide linked murein units, tetrapeptide corsslinked tetrapeptide (A2pm->D-ala) (middle of chain)  (periplasm)
   Genes: WP_067373729.1 or WP_067381507.1 or WP_096240064.1

6. Murein crosslinking transpeptidase 1B:(A2pm->A2pm) (periplasm) (MCTP1Bpp)
   Two linked disacharide pentapeptide murein units (uncrosslinked, middle of chain) → D-Alanyl-D-alanine + Two disacharide linked murein units, pentapeptide corsslinked tripeptide (A2pm->A2pm) (middle of chain)  (periplasm)
   Genes: WP_067370100.1 or WP_096240356.1

7. Murein L,D-carboxypeptidase (murein5px3p) (periplasm) (MLDCP3App), EC 3.4.17.13
   H2O + Two disacharide linked murein units, pentapeptide corsslinked tripeptide (A2pm->A2pm) (middle of chain) → D-Alanyl-D-alanine + Two disacharide linked murein units, tripeptide crosslinked tripeptide (A2pm->A2pm) (middle of chain)  (periplasm)

8. Murein D,D-carboxypeptidase (murein5p5p) (periplasm) (MDDCP3pp), EC 3.4.16.4
   H2O + Two linked disacharide pentapeptide murein units (uncrosslinked, middle of chain) → D-Alanine + Two linked disacharide pentapeptide and tetrapeptide murein units (uncrosslinked, middle of chain)  (periplasm)
   Genes: WP_067373729.1 or WP_067381507.1 or WP_096240064.1

9. Murein D,D-carboxypeptidase (murein5p4p) (periplasm) (MDDCP4pp), EC 3.4.16.4
   H2O + Two linked disacharide pentapeptide and tetrapeptide murein units (uncrosslinked, middle of chain) → D-Alanine + Two linked disacharide tetrapeptide murein units (uncrosslinked, middle of chain)  (periplasm)
   Genes: WP_067373729.1 or WP_067381507.1 or WP_096240064.1

10. Murein polymerizing transglycosylase 2 (three linked units) (MPTG2)
   Undecaprenyl-diphospho-N-acetylmuramoyl-(N-acetylglucosamine)-L-ala-D-glu-meso-2,6-diaminopimeloyl-D-ala-D-ala [cytosol] + Two linked disacharide pentapeptide murein units (uncrosslinked, middle of chain) [periplasm] → H+ [cytosol] + Undecaprenyl diphosphate [cytosol] + Three linked disacharide pentapeptide murein units (uncrosslinked, middle of chain) [periplasm]
   Genes: WP_096240356.1 or (WP_067383303.1 and WP_096240356.1)

11. Murein crosslinking transpeptidase 1A:(A2pm->D-ala) (periplasm) (MCTP2App)
   Three linked disacharide pentapeptide murein units (uncrosslinked, middle of chain) → 2 D-Alanine + Three disacharide linked murein units (pentapeptide crosslinked tetrapeptide (A2pm->D-ala) tetrapeptide corsslinked tetrapeptide (A2pm->D-ala)) (middle of chain)  (periplasm)
   Genes: WP_067370100.1 or WP_096240356.1

12. Murein D,D-carboxypeptidase (murein5px4px4p) (periplasm) (MDDCP2pp), EC 3.4.16.4
   H2O + Three disacharide linked murein units (pentapeptide crosslinked tetrapeptide (A2pm->D-ala) tetrapeptide corsslinked tetrapeptide (A2pm->D-ala)) (middle of chain) → D-Alanine + Three disacharide linked murein units (tetrapeptide crosslinked tetrapeptide (A2pm->D-ala) & tetrapeptide corsslinked tetrapeptide (A2pm->D-ala)) (middle of chain)  (periplasm)
   Genes: WP_067373729.1 or WP_067381507.1 or WP_096240064.1